Organism: Homo sapiens
Evidence: text mining, prediction, high-throughput screens or automatic expansion of pathway diagrams; not curated as such by hand

Text-mined or predicted regulation:
- GSK3B (Glycogen synthase kinase-3 beta) acts on [this gene product] [NetworKIN; PMID 17570479]
- MAPK14 (Mitogen-activated protein kinase 14) acts on [this gene product] [NetworKIN; PMID 17570479]
- ZNF143 (Zinc finger protein 143) induces transcription of [this gene product] [ExTRI; PMID 24084603]
- Transcription factors without a cited paper, each regulates transcription of [this gene product]: CEBPA, CTCF, EGR1, ESR1, ETS1, FOXP1, HNF4A [PAZAR, DoRothEA confidence D]; E2F1 [HOCOMOCO, PAZAR, DoRothEA confidence C]; GTF2B, POU2F2, TAF1, TBP, TCF12, ZNF263 [ENCODE-proximal]; RARA, SMAD5, SREBF2, ZNF639 [ReMap, DoRothEA confidence D]
- Phosphorylation at Ser1616 by MAPK3 [PhosphoNetworks]; MAPK1 [PhosphoNetworks]
- Phosphorylation at Ser1815 by MAPK3 [PhosphoNetworks]; MAPK1 [PhosphoNetworks]; CDK9 [PhosphoNetworks]
- Phosphorylation at Ser1843 by MAPK3 [PhosphoNetworks]; MAPK1 [PhosphoNetworks]; CDK9 [PhosphoNetworks]
- Phosphorylation at Ser1847 by MAPK3 [PhosphoNetworks]; MAPK1 [PhosphoNetworks]; CDK9 [PhosphoNetworks]
- Phosphorylation at Ser1850 by MAPK3 [PhosphoNetworks]; MAPK1 [PhosphoNetworks]; CDK9 [PhosphoNetworks]
- Phosphorylation at Thr1854 by MAPK3 [PhosphoNetworks]; MAPK1 [PhosphoNetworks]; CDK9 [PhosphoNetworks]
- Phosphorylation at Ser1857 by MAPK3 [PhosphoNetworks]; MAPK1 [PhosphoNetworks]; CDK9 [PhosphoNetworks]
- Phosphorylation at Ser1861 by MAPK3 [PhosphoNetworks]; MAPK1 [PhosphoNetworks]
- Phosphorylation at Ser1864 by CDK9 [PhosphoNetworks]
- Phosphorylation at Ser1868 by MAPK3 [PhosphoNetworks]; MAPK1 [PhosphoNetworks]
- Phosphorylation at Ser1875 by MAPK3 [PhosphoNetworks]; MAPK1 [PhosphoNetworks]
- Phosphorylation at Ser1878 by MAPK3 [PhosphoNetworks]; MAPK1 [PhosphoNetworks]
- Phosphorylation at Thr1885 by MAPK3 [PhosphoNetworks]; MAPK1 [PhosphoNetworks]; CDK9 [PhosphoNetworks]
- Phosphorylation at Ser1889 by MAPK3 [PhosphoNetworks]; MAPK1 [PhosphoNetworks]
- Phosphorylation at Ser1892 by CDK9 [PhosphoNetworks]
- Phosphorylation at Ser1896 by CDK1 [KEA; PMID 17570479]; GSK3B [KEA; PMID 17570479]; MAPK14 [KEA; PMID 17570479]; MAPK3 [PhosphoNetworks]; MAPK1 [PhosphoNetworks]
- Phosphorylation at Ser1899 by CDK9 [PhosphoNetworks]
- Phosphorylation at Thr1903 by MAPK3 [PhosphoNetworks]; MAPK1 [PhosphoNetworks]; CDK9 [PhosphoNetworks]
- Phosphorylation at Ser1906 by MAPK3 [PhosphoNetworks]; MAPK1 [PhosphoNetworks]; CDK9 [PhosphoNetworks]
- Phosphorylation at Ser1913 by CDK9 [PhosphoNetworks]
- Phosphorylation at Ser1917 by MAPK3 [PhosphoNetworks]; MAPK1 [PhosphoNetworks]
- Phosphorylation at Ser1920 by CDK9 [PhosphoNetworks]
- Phosphorylation at Ser1931 by MAPK3 [PhosphoNetworks]; MAPK1 [PhosphoNetworks]
- Phosphorylation at Ser1934 by CDK2 [KEA; PMID 17570479]; GSK3B [KEA; PMID 17570479]; MAPK14 [KEA; PMID 17570479]; CDK9 [PhosphoNetworks]
- Phosphorylation at Ser1962 by CDK9 [PhosphoNetworks]

Target: POLR2A
Identifier: P24928
Protein name: DNA-directed RNA polymerase II subunit RPB1